Type VI secretion system in Ketobacter alkanivorans GI5

Genome GCF_002863865.1 (Gammaproteobacteria); 16 of 25 orthologous groups present.

- TssA, Type VI secretion system cap component TssA/VasJ/EvfE, contains ImpA_N domain (COG3515): Kalk_RS12175 (WP_101894511.1, 406 aa), Kalk_RS18805 (WP_101895719.1, 532 aa)
- TssB, Type VI secretion system sheath component TssB/VipA/Hcp2 (COG3516): Kalk_RS12180 (WP_101894512.1, 170 aa), Kalk_RS12215 (WP_101894518.1, 505 aa), Kalk_RS18810 (WP_101895720.1, 161 aa)
- TssC, Type VI secretion system sheath component TssC/VipB (COG3517): Kalk_RS12185 (WP_101894513.1, 496 aa), Kalk_RS12190 (WP_101894514.1, 493 aa), Kalk_RS12215 (WP_101894518.1, 505 aa), Kalk_RS18815 (WP_199767962.1, 495 aa)
- TssD, Type VI secretion system tube protein TssD/Hcp (COG3157): Kalk_RS09200 (WP_101893950.1, 162 aa), Kalk_RS12255 (WP_101894526.1, 162 aa), Kalk_RS18775 (WP_101896396.1, 171 aa)
- TssE, Type VI secretion system baseplate component TssE (COG3518): Kalk_RS12195 (WP_199767904.1, 161 aa), Kalk_RS18820 (WP_101895721.1, 138 aa)
- TssF, Type VI secretion system baseplate component TssF/VasA (COG3519): Kalk_RS12200 (WP_101894515.1, 607 aa), Kalk_RS18825 (WP_158643586.1, 595 aa)
- TssG, Type VI secretion system baseplate component TssG (COG3520): Kalk_RS12205 (WP_101894516.1, 379 aa), Kalk_RS18830 (WP_101895723.1, 338 aa)
- TssI, Type VI secretion system spike component VgrG/TssI (COG3501): Kalk_RS10480 (WP_101894198.1, 761 aa), Kalk_RS12095 (WP_101894497.1, 212 aa), Kalk_RS12250 (WP_101894525.1, 671 aa), Kalk_RS14360 (WP_101894902.1, 685 aa), Kalk_RS15650 (WP_101895140.1, 710 aa), Kalk_RS18730 (WP_101895705.1, 1319 aa)
- TssJ, Type VI secretion system outer membrane lipoprotein TssJ/VasD/EvfM/SciN (COG3521): Kalk_RS12150 (WP_101894506.1, 161 aa), Kalk_RS18740 (WP_101895707.1, 153 aa)
- TssK, Type VI secretion system baseplate component TssK/ImpJ/VasE (COG3522): Kalk_RS12155 (WP_101894507.1, 444 aa), Kalk_RS18745 (WP_101895708.1, 444 aa)
- TssL, Type VI secretion system membrane component TssL/VasF/DotU (COG3455): Kalk_RS12160 (WP_101894508.1, 298 aa), Kalk_RS18750 (WP_101895709.1, 322 aa)
- TssM, Type VI secretion system membrane component TssM/ImcF/VasK (COG3523): Kalk_RS12165 (WP_101894509.1, 1157 aa), Kalk_RS18755 (WP_101895710.1, 1176 aa)
- Fha1, Type VI secretion system component, contains N-terminal FHA domain (COG3456): Kalk_RS12145 (WP_101894505.1, 556 aa), Kalk_RS18735 (WP_101895706.1, 443 aa)
- PAAR, Type VI secretion system tip component, contains N-terminal Pro-Ala-Ala-Arg (PAAR) domain (COG4104): Kalk_RS12245 (WP_101894524.1, 100 aa), Kalk_RS18915 (WP_101895740.1, 96 aa)
- TagF, Type VI secretion system regulator TagF/ImpM/SciT (COG3913): Kalk_RS12170 (WP_101894510.1, 241 aa), Kalk_RS16550 (WP_101895307.1, 257 aa)
- Tae4, Type VI secretion system amidase effector protein Tae4 (COG6044): Kalk_RS09575 (WP_101894032.1, 164 aa)
Not found in this genome: TssN (COG6047), TssO (COG6048), TagJ (COG4455), TagO (COG6040), Tai4 (COG6045), Tsi6 (COG6042), Tsi6 (COG6043), TsiV (COG6046), VasL (COG6041)
